# Necab2
Organism: Rattus norvegicus (translated from human by orthology)
Identifier: F1LQY6
Protein name: N-terminal EF-hand calcium-binding protein 2

Regulation collected from pathway and interaction resources:
1. Nek6 (Serine/threonine-protein kinase Nek6) acts on Necab2 [HPRD, HuRI, PhosphoPoint, SPIKE; PMID 16189514, 16713569]
2. Transcription factors without a cited paper, each regulates transcription of Necab2: Pax6 [TFe, DoRothEA confidence A]
3. Binding partners, no direction known: A0A8I6A5Y0 [HPRD, SPIKE; PMID 16189514, 16713569]; A0A8I6ADM1 [HPRD, SPIKE; PMID 16189514]; A0A8I6GE34 [HPRD, SPIKE; PMID 16189514]; A6IS62 [HuRI, IntAct; PMID 25416956, 32296183]; A6JIJ3 [HuRI, InnateDB, IntAct; PMID 25416956, 32296183]; A6KNQ6 [HuRI, IntAct; PMID 25416956, 32296183]; Adora2a [HINT, IntAct, Lit-BM-17; PMID 17689978, 19694902]; Bex3 [HuRI, IntAct; PMID 25416956, 32296183]; Capn3 [HPRD, SPIKE; PMID 16189514, 16713569]; Ccnk [HPRD, SPIKE; PMID 16189514, 16713569]; Cenpo [HPRD, SPIKE; PMID 16189514]; Daxx [HuRI, IntAct; PMID 25416956, 32296183]; Dffa [HPRD, SPIKE; PMID 16189514, 16713569]; Dgcr6 [HPRD, HuRI, SPIKE; PMID 16189514, 16713569]; Fxr2 [HPRD, SPIKE; PMID 16189514, 16713569]; Kansl1 [HPRD, SPIKE; PMID 16189514]; Klc4 [HuRI, IntAct; PMID 25416956, 32296183]; Lnx1 [HPRD, HuRI, IntAct, SPIKE; PMID 16189514, 25416956, 32296183, 16713569]; Necab1 [HINT, HuRI; PMID 33961781]; Necab2 [HPRD, HuRI, InnateDB, IntAct; PMID 16189514, 25416956, 27107012, 32296183]; Noc4l [HPRD, SPIKE; PMID 16189514]; Ntaq1 [HPRD, HuRI, IntAct, SPIKE; PMID 16189514, 25416956, 27107012, 32296183]; Pcm1 [HINT, IntAct; PMID 33961781, 27107012, 32296183]; Psma1 [HPRD, SPIKE; PMID 16189514, 16713569]; Rcor3 [HPRD, HuRI, SPIKE; PMID 16189514, 16713569]; Runx1t1 [HPRD, HuRI, SPIKE; PMID 16189514, 16713569]; Sh2d4a [HuRI, IntAct; PMID 25416956, 32296183]; Tex11 [HPRD, HuRI, SPIKE; PMID 16189514, 16713569]; Usp7 [HPRD, SPIKE; PMID 16713569]